Organism: Rhodopila globiformis. Proteins placed by automatic annotation (unreviewed entries).

Member: glutathione gamma-glutamate hydrolase (EC 3.4.19.13); gamma-glutamyltransferase (EC 2.3.2.2). Genes: CCS01_01185 (A0A2S6NNW2)
  an S-substituted glutathione + H2O = an S-substituted L-cysteinylglycine + L-glutamate [RHEA:59468]
  glutathione + H2O = L-cysteinylglycine + L-glutamate [RHEA:28807]
  an N-terminal (5-L-glutamyl)-[peptide] + an alpha-amino acid = 5-L-glutamyl amino acid + an N-terminal L-alpha-aminoacyl-[peptide] [RHEA:23904]

Pathway: glutathione metabolism (sulfur metabolism) in Rhodopila globiformis.
